Solute transport > carrier-mediated transport > APC superfamily > metal cation transporter (NRAMP)
Citrus clementina, MapMan bin assignment (PLAZA 5.0)

Identifier: 24.2.3.10
Parent bin: Solute transport > carrier-mediated transport > APC superfamily

Genes assigned to this bin (4):
LOC18042337 LOC18036430 LOC18037608 LOC18040409
